A KEGG organism pathway
Organism: Zobellella denitrificans (Prokaryotes > Bacteria > other Gammaproteobacteria > Zobellella)
Projected from a reference pathway through KEGG orthologs, so not all of it need apply to this organism.

[Reactions]
  D-Fructose => D-Fructose 6-phosphate. ATP + D-Fructose <=> ADP + D-Fructose 6-phosphate (R00760, EC 2.7.1.4). Catalysed by fructokinase: AN401_12335.
  D-Fructose 6-phosphate => D-Fructose 1,6-bisphosphate. ATP + D-Fructose 6-phosphate <=> ADP + D-Fructose 1,6-bisphosphate (R00756, EC 2.7.1.11). Catalysed by 6-phosphofructokinase 1: AN401_09715.
  D-Fructose 1,6-bisphosphate => D-Fructose 6-phosphate. D-Fructose 1,6-bisphosphate + H2O <=> D-Fructose 6-phosphate + Orthophosphate (R00762, EC 3.1.3.11). Catalysed by fructose-1,6-bisphosphatase II: AN401_07945, AN401_18285; fructose-1,6-bisphosphatase I: AN401_12170.
  D-Fructose 1,6-bisphosphate <=> D-Glyceraldehyde 3-phosphate. D-Fructose 1,6-bisphosphate <=> Glycerone phosphate + D-Glyceraldehyde 3-phosphate (R01068, EC 4.1.2.13). Catalysed by fructose-bisphosphate aldolase, class II: AN401_06360.
  D-Glyceraldehyde 3-phosphate <=> Glycerone phosphate (R01015, EC 5.3.1.1). Catalysed by triosephosphate isomerase (TIM): AN401_09710.
  D-Fructose 1-phosphate <=> Glycerone phosphate + D-Glyceraldehyde (R02568, EC 4.1.2.13). Catalysed by fructose-bisphosphate aldolase, class II: AN401_06360.
  D-Fructose 1-phosphate => D-Fructose 1,6-bisphosphate. ATP + D-Fructose 1-phosphate <=> ADP + D-Fructose 1,6-bisphosphate (R13203, EC 2.7.1.56). Catalysed by 1-phosphofructokinase: AN401_10075.
  D-Fructose => D-Fructose 1-phosphate. Protein N(pi)-phospho-L-histidine + D-Fructose <=> Protein histidine + D-Fructose 1-phosphate (R03232, EC 2.7.1.202). Catalysed by fructose PTS system EIIBC or EIIC component: AN401_10070.
  Fructan => D-Fructose. Fructan(n+1) + H2O <=> D-Fructose + Fructan(n) (R00879, EC 3.2.1.80). Catalysed by fructan beta-fructosidase: AN401_03180.
  D-Allose 6-phosphate <=> D-Allulose 6-phosphate (R09030, EC 5.3.1.6). Catalysed by ribose 5-phosphate isomerase B: AN401_08050.
  D-Mannitol 1-phosphate <=> D-Fructose 6-phosphate. D-Mannitol 1-phosphate + NAD+ <=> D-Fructose 6-phosphate + NADH + H+ (R00758, EC 1.1.1.17). Catalysed by mannitol-1-phosphate 5-dehydrogenase: AN401_13940.
  D-Mannitol 1-phosphate <=> Mannitol. D-Mannitol 1-phosphate + H2O <=> Mannitol + Orthophosphate (R02167, EC 3.1.3.22). Catalysed by mannitol-1-/sugar-/sorbitol-6-phosphatase: AN401_14455; mannitol-1-/sugar-/sorbitol-6-/2-deoxyglucose-6-phosphatase: AN401_15325.
  Mannitol => D-Mannitol 1-phosphate. Protein N(pi)-phospho-L-histidine + Mannitol <=> Protein histidine + D-Mannitol 1-phosphate (R02704, EC 2.7.1.197). Catalysed by mannitol PTS system EIICBA or EIICB component: AN401_13935.

Name of this pathway: Fructose and mannose metabolism - Zobellella denitrificans
KEGG pathway zdf00051
Class: Metabolism > Carbohydrate metabolism
